Organism: Brassica oleracea
Source: MapMan bin assignment (PLAZA 5.0)

Genes assigned to this bin (2):
- BolC9t59305H
- BolC2t06507H

MapMan bin: Photosynthesis > photophosphorylation > photosystem II > assembly > assembly factor (TerC)
Identifier: 1.1.1.3.17
Parent bin: Photosynthesis > photophosphorylation > photosystem II > assembly
